A KEGG organism pathway
Organism: Pseudomonas stagnisoli (Prokaryotes > Bacteria > other Gammaproteobacteria > Pseudomonas)
The steps and any description are KEGG's general ones. This genome's genes are matched to them by orthology.
Only part of this genome's gene assignments is listed here.

Reactions
  3-[(3aS,4S,5R,7aS)-5-Hydroxy-7a-methyl-1-oxooctahydro-1H-inden-4-yl]-3-oxopropanoyl-CoA => Acetyl-CoA + (3aS,4S,5R,7aS)-5-Hydroxy-7a-methyl-1-oxooctahydro-1H-indene-4-carboxyl-CoA. 3-[(3aS,4S,5R,7aS)-5-Hydroxy-7a-methyl-1-oxooctahydro-1H-inden-4-yl]-3-oxopropanoyl-CoA + CoA <=> (3aS,4S,5R,7aS)-5-Hydroxy-7a-methyl-1-oxooctahydro-1H-indene-4-carboxyl-CoA + Acetyl-CoA (R13479, EC 2.3.1.16). Catalysed by acetyl-CoA acyltransferase: fadA (ACOAPY_13740).
  9-Carboxy-6-methyl-3,7-dioxononanoyl-CoA => Acetyl-CoA + 7-Carboxy-4-methyl-5-oxoheptanoyl-CoA. 9-Carboxy-6-methyl-3,7-dioxononanoyl-CoA + CoA <=> 7-Carboxy-4-methyl-5-oxoheptanoyl-CoA + Acetyl-CoA (R13483, EC 2.3.1.16). Catalysed by acetyl-CoA acyltransferase: fadA.
  3,24-Dioxocholest-4-en-26-oyl-CoA => Propanoyl-CoA + 3-Oxochol-4-en-24-oyl-CoA. 3,24-Dioxocholest-4-en-26-oyl-CoA + CoA <=> 3-Oxochol-4-en-24-oyl-CoA + Propanoyl-CoA (R13467, EC 2.3.1.16). Catalysed by acetyl-CoA acyltransferase: fadA.
  3,22-Dioxochol-4-en-24-oyl-CoA => Acetyl-CoA + 3-Oxopregnene-20-carboxyl-CoA. 3,22-Dioxochol-4-en-24-oyl-CoA + CoA <=> 3-Oxopregnene-20-carboxyl-CoA + Acetyl-CoA (R13471, EC 2.3.1.16). Catalysed by acetyl-CoA acyltransferase: fadA.

The pathway described above: Steroid degradation - Pseudomonas stagnisoli
KEGG pathway pstp00984
Class: Metabolism > Xenobiotics biodegradation and metabolism
